Glycolysis in Fusarium proliferatum ET1

Class: Carbohydrate degradation. Proteins placed by automatic annotation (unreviewed entries).

Sub-pathway: D-glyceraldehyde 3-phosphate and glycerone phosphate from D-glucose
Step 1 of 4: hexokinase (EC 2.7.1.1). Genes: FPRO_01123 (A0A1L7V5I6), FPRO_15652 (A0A1L7VXK7)
  a D-hexose + ATP = a D-hexose 6-phosphate + ADP + H(+) [RHEA:22740]
  D-fructose + ATP = D-fructose 6-phosphate + ADP + H(+) [RHEA:16125]
Step 2 of 4: glucose-6-phosphate isomerase (EC 5.3.1.9). Genes: pgi (FPRO_05699, A0A1L7VEL7)
  alpha-D-glucose 6-phosphate = beta-D-fructose 6-phosphate [RHEA:11816]
Step 3 of 4: 6-phosphofructokinase (EC 2.7.1.11). Genes: FPRO_03195 (A0A1L7VAT9)
  beta-D-fructose 6-phosphate + ATP = beta-D-fructose 1,6-bisphosphate + ADP + H(+) [RHEA:16109]
Step 4 of 4: fructose-bisphosphate aldolase (EC 4.1.2.13). Genes: FPRO_15767 (A0A1L7VX93), FPRO_11585 (A0A1L7W0F7), FPRO_08211 (A0A1L7W2I3)
  beta-D-fructose 1,6-bisphosphate = D-glyceraldehyde 3-phosphate + dihydroxyacetone phosphate [RHEA:14729]

Sub-pathway: D-glyceraldehyde 3-phosphate from glycerone phosphate
Step 1 of 1: triose-phosphate isomerase (EC 5.3.1.1). Genes: FPRO_05057 (A0A1L7VHR6)
  D-glyceraldehyde 3-phosphate = dihydroxyacetone phosphate [RHEA:18585]

Sub-pathway: pyruvate from D-glyceraldehyde 3-phosphate
Step 1 of 5: glyceraldehyde-3-phosphate dehydrogenase (phosphorylating) (EC 1.2.1.12); glyceraldehyde-3-phosphate dehydrogenase (NAD(P)(+)) (phosphorylating) (EC 1.2.1.59). Genes: FPRO_06193 (A0A1L7VFW1)
  D-glyceraldehyde 3-phosphate + phosphate + NAD(+) = (2R)-3-phospho-glyceroyl phosphate + NADH + H(+) [RHEA:10300]
Step 3 of 5: phosphoglycerate mutase (2,3-diphosphoglycerate-dependent) (EC 5.4.2.11); phosphoglycerate mutase (2,3-diphosphoglycerate-independent) (EC 5.4.2.12). Genes: FPRO_05945 (A0A1L7VES5), FPRO_05468 (A0A1L7VJ20)
  (2R)-2-phosphoglycerate = (2R)-3-phosphoglycerate [RHEA:15901]
Step 4 of 5: phosphopyruvate hydratase (EC 4.2.1.11). Genes: FPRO_00592 (A0A1L7V7J4)
  (2R)-2-phosphoglycerate = phosphoenolpyruvate + H2O [RHEA:10164]
Step 5 of 5: pyruvate kinase (EC 2.7.1.40). Genes: FPRO_04151 (A0A1L7W7G2)
  pyruvate + ATP = phosphoenolpyruvate + ADP + H(+) [RHEA:18157]

Not placed at a step:
Other members. Genes: FPRO_02817 (A0A1L7V7Z5), FPRO_05454 (A0A1L7VJE9), FPRO_09769 (A0A1L7VR16), FPRO_09597 (A0A1L7VRK5)
